GMP biosynthesis in Azomonas macrocytogenes

Class: Purine metabolism. Proteins placed by automatic annotation (unreviewed entries).

Sub-pathway: GMP from XMP (L-Gln route)
Step 1 of 1: GMP synthase (glutamine-hydrolyzing) (EC 6.3.5.2). Genes: guaA (FHR87_002661, A0A839T718)
  XMP + L-glutamine + ATP + H2O = GMP + L-glutamate + AMP + diphosphate + 2 H(+) [RHEA:11680]
